AGORA2 Pseudomonas stutzeri ATCC 17588 LMG 11199, a genome-scale metabolic model of Pseudomonas stutzeri ATCC 17588 LMG 11199: subsystems with one or two reactions
Reactions are grouped by the subsystem they have in other AGORA2 strains.

Polycyclic aromatic hydrocarbon degradation
1. Salicylate hydroxylase (EC 1.14.13.1) (1H2NPTH)
   1-Hydroxy-2-naphthoate + 2 H+ + NADH + O2 -> 1,2-Naphthalenediol + CO2 + H2O + NAD+  (cytoplasm)
   Genes: Psudomonas_stutzeri_ATCC_17588_LMG_11199__.RAST.CDS.1340
2. salicylate,NADH:oxygen oxidoreductase (1-hydroxylating, decarboxylating) (SALCACD), EC 1.14.13.1
   H+ + NADH + O2 + Salicylic acid, o-Hydroxybenzoic acid -> Catechol + CO2 + H2O + NAD+  (cytoplasm)
   Genes: Psudomonas_stutzeri_ATCC_17588_LMG_11199__.RAST.CDS.1340

Carbon fixation pathways in prokaryotes
1. 3-Hydroxypropionyl-CoA hydro-lyase (3HPCOAHL)
   3-hydroxypropanoyl-CoA(4-) <-> H2O + acryloyl-CoA(4-)  (cytoplasm)
   Genes: Psudomonas_stutzeri_ATCC_17588_LMG_11199__.RAST.CDS.2808

Nucleotide salvage pathway
1. Adenine Phosphoribosyltransferase (ADPT), EC 2.4.2.7, 2.4.2.8
   Adenine + 5-Phospho-alpha-D-ribose 1-diphosphate -> AMP + Diphosphate  (cytoplasm)
   Genes: Psudomonas_stutzeri_ATCC_17588_LMG_11199__.RAST.CDS.2944
2. uracil phosphoribosyltransferase (UPPRT), EC 2.4.2.9
   5-Phospho-alpha-D-ribose 1-diphosphate + uracil -> Diphosphate + UMP  (cytoplasm)
   Genes: Psudomonas_stutzeri_ATCC_17588_LMG_11199__.RAST.CDS.322 and Psudomonas_stutzeri_ATCC_17588_LMG_11199__.RAST.CDS.322

Aminobenzoate degradation
1. Acylamide aminohydrolase (BZAMAH), EC 3.5.1.4
   Benzamide + H2O -> benzoate + Ammonium  (cytoplasm)
   Genes: Psudomonas_stutzeri_ATCC_17588_LMG_11199__.RAST.CDS.2051 or Psudomonas_stutzeri_ATCC_17588_LMG_11199__.RAST.CDS.1152

Transport, extracellular
1. Benzamide diffusion extracellular to periplasm (BZAMtex)
   Benzamide [extracellular] <-> Benzamide [periplasm]
2. NADH:flavorubredoxin oxidoreductase (NHFRBO), EC 1.7.1.14
   H+ + NADH + 2 Nitric oxide -> H2O + Nitrous oxide + NAD+  (cytoplasm)
   Genes: Psudomonas_stutzeri_ATCC_17588_LMG_11199__.RAST.CDS.757 or Psudomonas_stutzeri_ATCC_17588_LMG_11199__.RAST.CDS.3185 or Psudomonas_stutzeri_ATCC_17588_LMG_11199__.RAST.CDS.758 or Psudomonas_stutzeri_ATCC_17588_LMG_11199__.RAST.CDS.3186

Nucleotide sugar metabolism
1. Glucose-1-Phosphate Thymidylyltransferase (G1PTT), EC 2.7.7.24
   dTTP + D-Glucose 1-phosphate + H+ -> dTDP-glucose(2-) + Diphosphate  (cytoplasm)
2. DTDPglucose 4, 6-Dehydratase (TDPGDH), EC 4.2.1.46
   dTDP-glucose(2-) -> dTDP-4-dehydro-6-deoxy-alpha-D-glucose(2-) + H2O  (cytoplasm)

Galactose metabolism
1. UTP-Glucose-1-Phosphate Uridylyltransferase (GALU), EC 2.7.7.9
   D-Glucose 1-phosphate + H+ + UTP <-> Diphosphate + UDPglucose  (cytoplasm)
   Genes: Psudomonas_stutzeri_ATCC_17588_LMG_11199__.RAST.CDS.3238
2. UDPglucose 4-Epimerase (UDPG4E), EC 5.1.3.2
   UDPglucose <-> UDP-D-galactose(2-)  (cytoplasm)
   Genes: Psudomonas_stutzeri_ATCC_17588_LMG_11199__.RAST.CDS.2605 or Psudomonas_stutzeri_ATCC_17588_LMG_11199__.RAST.CDS.393 or Psudomonas_stutzeri_ATCC_17588_LMG_11199__.RAST.CDS.87 or Psudomonas_stutzeri_ATCC_17588_LMG_11199__.RAST.CDS.1867

tRNA Charging
1. glutamyl-tRNA reductase (GLUTRR), EC 1.2.1.70
   L-Glutamyl-tRNA(Glu) + H+ + NADPH -> L-Glutamate 1-semialdehyde + NADP+ + tRNA (Glu)  (cytoplasm)
2. Glutamyl-tRNA synthetase (GLUTRS), EC 6.1.1.17
   ATP + L-glutamate + tRNA (Glu) -> AMP + L-Glutamyl-tRNA(Glu) + Diphosphate  (cytoplasm)
   Genes: Psudomonas_stutzeri_ATCC_17588_LMG_11199__.RAST.CDS.2075

Tetrahydrobiopterin metabolism
1. GTP Cyclohydrolase I (GTPCI), EC 3.5.4.16
   GTP + H2O -> 7,8-dihydroneopterin 3-triphosphate(4-) + Formate + H+  (cytoplasm)
   Genes: 96563.4.1880_1.peg or 96563.4.2224_1.peg
2. Tetrahydrobiopterin-4A-Carbinolamine Dehydratase (THBPT4ACAMDASE)
   4a-hydroxytetrahydrobiopterin -> 6,7-dihydrobiopterin + H2O  (cytoplasm)
   Genes: Psudomonas_stutzeri_ATCC_17588_LMG_11199__.RAST.CDS.720

Biosynthesis of siderophore group nonribosomal peptides
1. isochorismatase (ICHORT), EC 3.3.2.1
   H2O + Isochorismate -> 2,3-Dihydro-2,3-dihydroxybenzoate + Pyruvate  (cytoplasm)
   Genes: Psudomonas_stutzeri_ATCC_17588_LMG_11199__.RAST.CDS.2767 or Psudomonas_stutzeri_ATCC_17588_LMG_11199__.RAST.CDS.3113 or Psudomonas_stutzeri_ATCC_17588_LMG_11199__.RAST.CDS.2061

Squalene and cholesterol synthesis
1. Isopentenyl-Diphosphate D-Isomerase (IPDDI), EC 5.3.3.2
   Isopentenyl diphosphate <-> Dimethylallyl diphosphate  (cytoplasm)
   Genes: Psudomonas_stutzeri_ATCC_17588_LMG_11199__.RAST.CDS.430

Oxidative phosphorylation
1. Inorganic Diphosphatase (PPA), EC 3.6.1.1
   H2O + Diphosphate -> H+ + 2 phosphate  (cytoplasm)
   Genes: Psudomonas_stutzeri_ATCC_17588_LMG_11199__.RAST.CDS.611

Lipoate metabolism
1. RE1944 (RE1944C), EC 2.3.1.65
   ATP + Lipoate <-> lipoyl-AMP(1-) + Diphosphate  (cytoplasm)
   Genes: Psudomonas_stutzeri_ATCC_17588_LMG_11199__.RAST.CDS.2215

Selenoamino acid metabolism
1. Selenophosphate Synthase (SELNPS), EC 2.7.9.3
   ATP + H2O + Selenide -> AMP + phosphate + Selenophosphate  (cytoplasm)
   Genes: Psudomonas_stutzeri_ATCC_17588_LMG_11199__.RAST.CDS.3017